Pyrimidine metabolism in Nitrosospira lacus APG3
Subsystem of EMBL GEMs Nitrosospira lacus APG3, a genome-scale metabolic model of Nitrosospira lacus APG3. It holds 4 reactions and 3 genes.
The model file names no subsystems; reactions are grouped by the subsystem or pathway that their identifiers have in BiGG, VMH, KEGG or MetaCyc, so a group may be only a fragment of its pathway.

- DCMP + H+ + H2O <-> DUMP + Ammonium in the cytosol. DCMP deaminase (EC 3.5.4.12), no gene assigned.
- CTP + H+ + H2O -> Ammonium + UTP in the cytosol. DCTP deaminase (EC 3.5.4.13), encoded by WP_040852002.1.
- H2O + UTP -> H+ + Phosphate + UDP in the cytosol. Nucleoside-triphosphatase (UTP) (EC 3.6.1.5), encoded by WP_040852920.1.
- H+ + IDP + Phosphoenolpyruvate -> ITP + Pyruvate in the cytosol. Pyruvate kinase(5) (EC 2.7.1.40), encoded by WP_040851838.1.